D-alanine biosynthesis in Halalkalibacter hemicellulosilyticusJCM 9152

Class: Amino-acid biosynthesis. Proteins placed by automatic annotation (unreviewed entries).

Sub-pathway: D-alanine from L-alanine
Step 1 of 1: alanine racemase (EC 5.1.1.1). Genes: JCM9152_232 (W4QA57)
  L-alanine = D-alanine [RHEA:20249]
